Organism: Croceicoccus ponticola. Proteins placed by automatic annotation (unreviewed entries).

Sub-pathway: UDP from UMP (UMPK route)
Step 1 of 1: UMP kinase (EC 2.7.4.22). Genes: pyrH (EKN06_12270, A0A437GV82)
  UMP + ATP = UDP + ADP [RHEA:24400]

Sub-pathway: CTP from UDP
Step 2 of 2: CTP synthase (glutamine hydrolyzing) (EC 6.3.4.2). Genes: pyrG (EKN06_02355, A0A437H0N2)
  UTP + L-glutamine + ATP + H2O = CTP + L-glutamate + ADP + phosphate + 2 H(+) [RHEA:26426]
  L-glutamine + H2O = L-glutamate + NH4(+) [RHEA:15889]
  UTP + NH4(+) + ATP = CTP + ADP + phosphate + 2 H(+) [RHEA:16597]

Pathway: CTP biosynthesis via de novo pathway (pyrimidine metabolism) in Croceicoccus ponticola.
